MapMan bin: Nucleotide metabolism > pyrimidines > catabolism > pseudouridine catabolic pathway
Species: Glycine max
Database: MapMan bin assignment (MapMan store resource 533)
Identifier: 6.2.4.7
Parent bin: Nucleotide metabolism > pyrimidines > catabolism
Child terms with annotated genes: Nucleotide metabolism > pyrimidines > catabolism > pseudouridine catabolic pathway > pseudouridine kinase (PUKI) (1); Nucleotide metabolism > pyrimidines > catabolism > pseudouridine catabolic pathway > pseudouridine monophosphate glycosylase (PUMY) (1)

Nucleotide metabolism > pyrimidines > catabolism > pseudouridine catabolic pathway > pseudouridine kinase (PUKI) (1):
LOC100801351

Nucleotide metabolism > pyrimidines > catabolism > pseudouridine catabolic pathway > pseudouridine monophosphate glycosylase (PUMY) (1):
- LOC100795266 (pseudouridine-5'-phosphate glycosidase)
